# Cytoskeleton organisation > actin and tubulin folding > Prefoldin co-chaperone complex > component PFD2

Organism: Aegilops tauschii
Source: MapMan bin assignment (PLAZA 5.0)

Genes assigned to this bin (2):
- AET2Gv21010800
- AET7Gv20103500

Identifier: 20.3.2.2
Parent bin: Cytoskeleton organisation > actin and tubulin folding > Prefoldin co-chaperone complex
